# Pentose phosphate pathway - Bacillus carboniphilus
KEGG pathway bcao00030
Organism: Bacillus carboniphilus (Prokaryotes > Bacteria > Bacilli > Bacillus)
Genes are placed on KEGG's reference pathway by orthology. The organism may not use every step.
Class: Metabolism > Carbohydrate metabolism

Pentose phosphate pathway, oxidative phase, glucose-6P => ribulose-5P (module M00006, partly present)
1. beta-D-Glucose 6-phosphate => D-Glucono-1,5-lactone 6-phosphate. beta-D-Glucose 6-phosphate + NADP+ <=> D-Glucono-1,5-lactone 6-phosphate + NADPH + H+ (R02736, EC 1.1.1.363, 1.1.1.49). Catalysed by glucose-6-phosphate 1-dehydrogenase: zwf (LC087_06945). Alternatively: beta-D-Glucose 6-phosphate + NAD+ <=> D-Glucono-1,5-lactone 6-phosphate + NADH + H+ (R10907, EC 1.1.1.363). Catalysed by glucose-6-phosphate 1-dehydrogenase: zwf.
2. D-Glucono-1,5-lactone 6-phosphate => 6-Phospho-D-gluconate. Reaction R02035. No gene is listed for this step.
3. 6-Phospho-D-gluconate => D-Ribulose 5-phosphate. 6-Phospho-D-gluconate + NADP+ <=> D-Ribulose 5-phosphate + CO2 + NADPH + H+ (R01528, EC 1.1.1.44). Catalysed by 6-phosphogluconate dehydrogenase: gndA (LC087_06955). Alternatively: 6-Phospho-D-gluconate + NAD+ <=> D-Ribulose 5-phosphate + CO2 + NADH + H+ (R10221, EC 1.1.1.343). Catalysed by 6-phosphogluconate dehydrogenase: gndA.

Further reactions
* D-Ribulose 5-phosphate <=> D-Ribose 5-phosphate. D-Ribose 5-phosphate <=> D-Ribulose 5-phosphate (R01056, EC 5.3.1.6). Catalysed by ribose 5-phosphate isomerase B: rpiB (LC087_12360).
* Sedoheptulose 7-phosphate + D-Glyceraldehyde 3-phosphate <=> D-Erythrose 4-phosphate + D-Fructose 6-phosphate (R08575, EC 2.2.1.2). Catalysed by transaldolase: fsa (LC087_12565).
* D-Fructose 1,6-bisphosphate <=> D-Glyceraldehyde 3-phosphate. D-Fructose 1,6-bisphosphate <=> Glycerone phosphate + D-Glyceraldehyde 3-phosphate (R01068, EC 4.1.2.13). Catalysed by fructose-bisphosphate aldolase, class II: LC087_12570.
* D-Ribose 5-phosphate <=> 5-Phospho-alpha-D-ribose 1-diphosphate. ATP + D-Ribose 5-phosphate <=> AMP + 5-Phospho-alpha-D-ribose 1-diphosphate (R01049, EC 2.7.6.1). Catalysed by ribose-phosphate pyrophosphokinase: LC087_14030.
* alpha-D-Ribose 1-phosphate <=> D-Ribose 5-phosphate (R01057, EC 5.4.2.7). Catalysed by phosphopentomutase: deoB (LC087_06695).
* 2-Deoxy-D-ribose 1-phosphate <=> 2-Deoxy-D-ribose 5-phosphate (R02749, EC 5.4.2.7). Catalysed by phosphopentomutase: deoB.
* 2-Deoxy-D-ribose 5-phosphate <=> D-Glyceraldehyde 3-phosphate. 2-Deoxy-D-ribose 5-phosphate <=> D-Glyceraldehyde 3-phosphate + Acetaldehyde (R01066, EC 4.1.2.4). Catalysed by deoxyribose-phosphate aldolase: deoC (LC087_07780).

Modules complete in this genome
* PRPP biosynthesis, ribose-5P => PRPP (M00005)
